Organism: Danio rerio

Inferred computationally, by protein orthology, from the curated human pathway; names of forms and residue numbers follow that pathway's proteins.

Steps (the source gives no order):

Step 1: ACSF2 ligates CoA-SH to MCFA
ATP + MCFA + CoA -> MCFA-CoA + PPi + AMP
Takes place in: mitochondrial matrix
Catalyst: ACSF2, long-chain fatty acid-CoA ligase activity (EC 6.2.1.3)
Where:
  MCFA = medium-chain fatty acid anion
  CoA = coenzyme A(4-)
  MCFA-CoA = medium-chain fatty acyl-CoA(4-)
Evidence (PubMed): 17762044

Step 2: MCAT transfers Mal from Mal-CoA to NDUFAB1
phospho-ndufab1a [mitochondrial inner membrane] + Malonyl-CoA [mitochondrial matrix] -> phospho-ndufab1a [mitochondrial inner membrane] + CoA [mitochondrial matrix]
Catalyst: MCAT [mitochondrial matrix], [acyl-carrier-protein] S-malonyltransferase activity (EC 2.3.1.39)
Where:
  phospho-ndufab1a: with O-phosphopantetheine-L-serine at 112
Evidence (PubMed): 12882974

Step 3: ACBD6 binds LCFA-CoA
ACBD6 + LCFA-CoA -> ACBD6:LCFA-CoA
Takes place in: cytosol
Where:
  LCFA-CoA = long-chain fatty acyl-CoA(4-)
  ACBD6:LCFA-CoA = complex of ACBD6, LCFA-CoA
Evidence (PubMed): 18268358, 26290611

Step 4: DBI, ACBD7 bind MCFA-CoA and LCFA-CoA
MCFA-CoA, LCFA-CoA + DBI, (ACBD7) -> DBI,ACBD7:MCFA-CoA,LCFA-CoA
Takes place in: endoplasmic reticulum lumen
Where:
  MCFA-CoA, LCFA-CoA = any of LCFA-CoA, MCFA-CoA
  DBI, (ACBD7) = any of DBI, ACBD7
  DBI,ACBD7:MCFA-CoA,LCFA-CoA = complex of MCFA-CoA, LCFA-CoA, DBI, (ACBD7)
Evidence (PubMed): 24080521, 17953517

Step 5: an acyl-CoA + acetyl-CoA => a 3-oxoacyl-CoA + CoA
acyl-CoA + Ac-CoA -> 3OA-CoA + CoA
Takes place in: mitochondrial matrix
Catalyst: ACAA2 tetramer, acetyl-CoA C-acyltransferase activity (EC 2.3.1.16)
Where:
  Ac-CoA = acetyl-CoA(4-)
  3OA-CoA = 3-oxo-fatty acyl-CoA(4-)
  ACAA2 tetramer = complex of 4 ACAA2
Evidence (PubMed): 8241273, 4721607

Step 6: Cytosolic ACOTs hydrolyse MCFA-CoA, LCFA-CoA
MCFA-CoA, LCFA-CoA + H2O -> H+ + MCFA, LCFA + CoA-SH
Takes place in: cytosol
Catalyst: Cytosolic ACOTs, THEM4, fatty acyl-CoA hydrolase activity (EC 3.1.2.20)
Positive regulators: PCTP
Where:
  MCFA, LCFA = any of MCFA, LCFA(-)
  LCFA(-) = long-chain fatty acid anion
  CoA-SH = coenzyme A(4-)
  Cytosolic ACOTs, THEM4 = any of Homologues of ACOT1, acot11a, ACOT12 trimer, ACOT13 tetramer
  Homologues of ACOT1 = any of acot17(2-421), acot14(2-421), acot18(2-421), acot20(2-421), acot19(2-421)
  ACOT12 trimer = complex of 3 ACOT12
  ACOT13 tetramer = complex of 4 ACOT13
Evidence (PubMed): 11696000, 16423998, 20338778, 15638818, 24732803, 16934754, 19170545, 23901139, 22465940, 23700546, 25002576, 16940157, 20470824

Step 7: ACOT2,9,THEM4,5 hydrolyse MCFA-CoA, LCFA-CoA
MCFA-CoA, LCFA-CoA + H2O -> H+ + CoA + MCFA, LCFA
Takes place in: mitochondrial matrix
Catalyst: ACOT2,9, THEM4,5 dimer, fatty acyl-CoA hydrolase activity (EC 3.1.2.20)
Where:
  ACOT2,9, THEM4,5 dimer = any of Homologues of ACOT2, acot9.1
  Homologues of ACOT2 = any of acot17(1-483), acot14(1-483), acot18(1-483), acot20(1-483), acot19(1-483)
Evidence (PubMed): 22871024, 22465940, 23700546, 22586271, 16940157, 20470824

Step 8: ACAD11 dehydrogenates BH-CoA
BH-CoA + FAD -> DHB-CoA + FADH2
Takes place in: mitochondrial matrix
Catalyst: ACAD11 [mitochondrial inner membrane], acyl-CoA dehydrogenase activity (EC 1.3.99.3)
Where:
  BH-CoA = docosanoyl-CoA(4-)
  DHB-CoA = 2,3-dehydrobehenoyl-CoA
Evidence (PubMed): 21237683

Members (sub-pathways included) (32): E7FCU2, F6P1Y9, acaa2, acad11, acadl, acadm, acads, acadvl, acbd6, acbd7, acot11a, acot14, acot17, acot18, acot19, acot20, acot9.1, acsf2, dbi, echs1, hadh, hadhab, hadhb, mcat, mcee, mecr, mmaa, mmut, ndufab1a, pcca, pccb, pctp

Name of the pathway: Mitochondrial Fatty Acid Beta-Oxidation
Reactome R-DRE-77289; GO: fatty acid beta-oxidation (GO:0006635)

Part of: Fatty acid metabolism
Sub-pathways:
- mitochondrial fatty acid beta-oxidation of saturated fatty acids
- mitochondrial fatty acid beta-oxidation of unsaturated fatty acids
- Propionyl-CoA catabolism

Evidence (PubMed): 10527676, 7951672, 11826276, 1431593